One subsystem of EMBL GEMs Buttiauxella ferragutiae ATCC 51602, a genome-scale metabolic model of Buttiauxella ferragutiae ATCC 51602: 9 reactions and 5 genes.
The model file names no subsystems; reactions are grouped by the subsystem or pathway that their identifiers have in BiGG, VMH, KEGG or MetaCyc, so a group may be only a fragment of its pathway.

- H2O + NAD+ + Propanal -> 2 H+ + NADH + Propionate (n-C3:0) in the cytosol. Aldehyde dehydrogenase  propanal  NAD, encoded by WP_064540278.1.
- H2O + NAD+ + Aminoacetaldehyde -> Glycine + H+ + NADH in the cytosol. Aldehyde dehydrogenase  aminoacetaldehyde  NAD, encoded by WP_064540278.1.
- H2O + Cellobiose -> 2 D-Glucose in the extracellular space. Beta glucosidase  cellobiose (EC 3.2.1.21, 3.2.1.74), encoded by WP_064548451.1.
- H2O + Alpha Methyl D glucoside -> D-Glucose + Methanol in the extracellular space. Beta glucosidase  methyl alpha D glucoside (EC 3.2.1.21), encoded by WP_064548451.1.
- H2O + Beta Methylglucoside -> D-Glucose + Methanol in the extracellular space. Beta glucosidase (EC 3.2.1.21), encoded by WP_064548451.1.
- H2O + Formamide -> Formate + Ammonium in the cytosol. FORAMD (EC 3.5.1.49), encoded by WP_064549316.1.
- 2-Methylcitrate <-> Methylisocitrate in the cytosol. Methyl cis aconitase, no gene assigned.
- Beta D glucose 6 phosphate <-> Beta D Glucose 1 phosphate in the cytosol. B phosphoglucomutase (EC 5.4.2.6), encoded by WP_064546458.1.
- H2O + Salicin 6-phosphate -> D-Glucose 6-phosphate + 2 Hydroxymethyl phenol in the cytosol. Salicin 6 phosphate glucohydrolase (EC 3.2.1.86), encoded by WP_064541377.1.

Subsystem: Carbohydrates and related molecules